redox
Eucalyptus grandis, MapMan bin assignment (MapMan 3, Phytozome 201)

Identifier: 21.1011
Parent bin: redox

Genes assigned to this bin (1):
- gulonate
